Cell cycle organisation > mitosis and meiosis > metaphase to anaphase transition > Anaphase-Promoting Complex/Cyclosome (APC/C)-dependent ubiquitination > activator protein (CDC20)
Oryza brachyantha, MapMan bin assignment (PLAZA 5.0)

Identifier: 13.3.3.1.4
Parent bin: Cell cycle organisation > mitosis and meiosis > metaphase to anaphase transition > Anaphase-Promoting Complex/Cyclosome (APC/C)-dependent ubiquitination

Genes assigned to this bin (2):
- LOC102707393 (cell division cycle 20.2, cofactor of APC complex-like)
- OB02G36240
